Lipoprotein biosynthesis (N-acyl transfer) in Candidatus Sulfobium mesophilum

Class: Protein modification. Proteins placed by automatic annotation (unreviewed entries).

Member: apolipoprotein N-acyltransferase (EC 2.3.1.269). Genes: lnt (NBG4_850012, A0A2U3QKY1)
  N-terminal S-1,2-diacyl-sn-glyceryl-L-cysteinyl-[lipoprotein] + a glycerophospholipid = N-acyl-S-1,2-diacyl-sn-glyceryl-L-cysteinyl-[lipoprotein] + a 2-acyl-sn-glycero-3-phospholipid + H(+) [RHEA:48228]
